L-methionine salvage cycle II (plants)

Organism: Elaeis guineensis
Source: OilpalmCyc enzyme list, placed on PMN pathways by enzyme name (computationally predicted pathway/genome database)

Reaction steps:
[S-adenosyl-L-methionine biosynthesis]
1. ATP + L-methionine + H2O => S-adenosyl-L-methionine + phosphate + diphosphate (EC 2.5.1.6; S-ADENMETSYN-RXN)
   enzyme: methionine adenosyltransferase, encoded by p5.00_sc00007_p0194, p5.00_sc00148_p0004, p5.00_sc00010_p0017, p5.00_sc00010_p0018, p5.00_sc00033_p0187, p5.00_sc00043_p0041
2. S-adenosyl-L-methionine => H+ + S-methyl-5'-thioadenosine + 1-aminocyclopropane-1-carboxylate (EC 4.4.1.14; 4.4.1.14-RXN)
   enzyme: 1-aminocyclopropane-1-carboxylate synthase, encoded by p5.00_sc00123_p0017, p5.00_sc00011_p0124, p5.00_sc00016_p0043, p5.00_sc00016_p0044, p5.00_sc00001_p0096, p5.00_sc01034_p0001, p5.00_sc00039_p0159
[S-methyl-5'-thioadenosine degradation I]
3. S-methyl-5'-thioadenosine + H2O => 5-(methylsulfanyl)-D-ribose + adenine (EC 3.2.2.9, 3.2.2.16; METHYLTHIOADENOSINE-NUCLEOSIDASE-RXN)
   enzyme: 5'-methylthioadenosine nucleosidase, encoded by p5.00_sc00119_p0007, p5.00_sc00224_p0007, p5.00_sc00392_p0006, p5.00_sc00041_p0070
4. ATP + 5-(methylsulfanyl)-D-ribose => H+ + ADP + S-methyl-5-thio-α-D-ribose 1-phosphate (EC 2.7.1.100; 5-METHYLTHIORIBOSE-KINASE-RXN)
   enzyme: MTR kinase, encoded by p5.00_sc00037_p0099, p5.00_sc00037_p0100
[S-methyl-5-thio-α-D-ribose 1-phosphate degradation I]
5. S-methyl-5-thio-α-D-ribose 1-phosphate => 5-(methylsulfanyl)-ribulose 1-phosphate (EC 5.3.1.23; 5.3.1.23-RXN)
   enzyme: 5-methylthioribose-1-phosphate isomerase, encoded by p5.00_sc00045_p0060
6. 5-(methylsulfanyl)-ribulose 1-phosphate => 5-(methylsulfanyl)-2,3-dioxopentyl 1-phosphate + H2O (EC 4.2.1.109; R145-RXN)
   enzyme: methylthioribulose-1-phosphate dehydratase, encoded by p5.00_sc00458_p0002
7. 5-(methylsulfanyl)-2,3-dioxopentyl 1-phosphate => H+ + 2-hydroxy-5-(methylsulfanyl)-3-oxopent-1-enyl 1-phosphate (EC 5.3.2.5; R82-RXN)
   no enzyme is linked to this step in the database
8. 2-hydroxy-5-(methylsulfanyl)-3-oxopent-1-enyl 1-phosphate + H2O => 1,2-dihydroxy-5-(methylsulfanyl)pent-1-en-3-one + phosphate (EC 3.1.3.87; R83-RXN)
   no enzyme is linked to this step in the database
9. 1,2-dihydroxy-5-(methylsulfanyl)pent-1-en-3-one + dioxygen => H+ + 4-(methylsulfanyl)-2-oxobutanoate + formate (EC 1.13.11.54; R147-RXN)
   enzyme: 1,2-dihydroxy-5-(methylthio)pent-1-en-3-one:oxygen oxidoreductase (formate-forming), encoded by p5.00_sc00074_p0006, p5.00_sc01693_p0001
10. 2-oxoglutaramate + L-methionine <=> L-glutamine + 4-(methylsulfanyl)-2-oxobutanoate (EC 2.6.1; RXN-15650)
   enzyme: 2-oxo-4-methylthiobutanoate-glutamine aminotransferase, encoded by p5.00_sc00011_p0156, p5.00_sc00269_p0018
11. 2-oxoglutaramate + H2O => 2-oxoglutarate + ammonium (EC 3.5.1.3, 3.5.1.111; RXN-13072)
   enzyme: 2-oxoglutaramate amidase, encoded by p5.00_sc00100_p0014

Genes (26): p5.00_sc00007_p0194, p5.00_sc00148_p0004, p5.00_sc00010_p0017, p5.00_sc00010_p0018, p5.00_sc00033_p0187, p5.00_sc00043_p0041, p5.00_sc00123_p0017, p5.00_sc00011_p0124, p5.00_sc00016_p0043, p5.00_sc00016_p0044, p5.00_sc00001_p0096, p5.00_sc01034_p0001, p5.00_sc00039_p0159, p5.00_sc00119_p0007, p5.00_sc00224_p0007, p5.00_sc00392_p0006, p5.00_sc00041_p0070, p5.00_sc00037_p0099, p5.00_sc00037_p0100, p5.00_sc00045_p0060, p5.00_sc00458_p0002, p5.00_sc00074_p0006, p5.00_sc01693_p0001, p5.00_sc00011_p0156, p5.00_sc00269_p0018, p5.00_sc00100_p0014

Identifier: PWY-7270
Synonyms: 5'-methylthioadenosine cycle; superpathway of L-methionine recycling (plants); MTA cycle; Yang cycle
Pathway class: L-methionine Salvage
Sub-pathways: S-methyl-5-thio-α-D-ribose 1-phosphate degradation I; S-methyl-5'-thioadenosine degradation I; S-adenosyl-L-methionine biosynthesis
Linked pathways: S-adenosyl-L-methionine -> spermidine biosynthesis I -> spermine biosynthesis; 1-aminocyclopropane-1-carboxylate -> ethylene biosynthesis I (plants)
Evidence in the reference record: experimental
References: PMID 19946895, 20345605

Summary (from the reference record of this pathway):
The biosynthesis of several important metabolites involves the consumption of L-methionine through the utilization of S-adenosyl-L-methionine (SAM), in a reaction that releases S-methyl-5'-thioadenosine (MTA). These metabilites include polyamines (see spermine biosynthesis, spermidine biosynthesis I and aminopropylcadaverine biosynthesis), ethene (see ethylene biosynthesis I (plants)), and bacterial auto-inducers (see autoinducer AI-1 biosynthesis). S-methyl-5'-thioadenosine is a strong inhibitor of polyamine biosynthesis and transmethylation reactions, and its concentration is tightly regulated through the methionine salvage cycle, where MTA is recycled through a series of reactions back to L-methionine. The methionine salvage pathway, also called the Yang cycle, is present with some variations in all types of organisms [PMID 19946895] (Escherichia coli is a notorious exception). It has been partially characterized from a number of organisms, including bacteria [PMID 8227039, 7852397, 8694776, 9880484, 11371200], plants, yeast [PMID 3906034], protozoal parasites [PMID 8585735, 11443076] and rat [PMID 7007366, 7068632, 7852397]. The pathway was best studied in the Gram-negative bacterium Klebsiella pneumoniae. While most of the pathway is conserved among all organisms, several variants exist that differ in the initial steps of the pathway, between S-methyl-5'-thioadenosine (MTA) and 5-methylthioribulose 1-phosphate (MTRP). These variants, describing bacteria and plants, higher eukaryotes, and protozoa, are described by several pathways under S-methyl-5'-thioadenosine Degradation. This metabolic differences in the early steps of the methionine salvage pathway are being exploited for developing new drugs targeted against pathogenic microorganisms [PMID 2854458, 2153115, 1929327]. Several variants of the methionine salvage cycle are available in MetaCyc. The pathway shown here operates in plants and includes a reaction leading to ethene biosynthesis. About This Pathway The pathway shown here depicts the formation of MTA by the production of ethene, although MTA is also formed during the biosynthesis of other compounds, such polyamines (as described in L-methionine salvage cycle I (bacteria and plants)) and phytosiderophores (as described in 2'-deoxymugineic acid phytosiderophore biosynthesis). The pathway was discovered in plants by Baur and Yang while studying ethylene biosynthesis in apple fruit tissue. They noticed that although initial methionine quantities were only sufficient for the production of ethylene for a few hours, ethylene was being produced for months. Since no volatile sulfur was detected, they had concluded that the methionine pool had to be replenished during ethylene production. Indeed, the pathway plays an important role in plants by preventing the depletion of methionine pools during times of ethylene production. When 1-aminocyclopropane-1-carboxylate is siphoned off to produce ethylene, the methylthio group of S-methyl-5'-thioadenosine (MTA) is recycled to methionine via this pathway. Unlike in higher eukaryotes, where the recycling of MTA to methionine starts with phosphorolytic cleavage by EC 2.4.2.28, S-methyl-5′-thioadenosine phosphorylase to yield S-methyl-5-thio-α-D-ribose 1-phosphate, in most bacteria and plants this conversion is achieved by the action of two enzymes - EC 3.2.2.16, methylthioadenosine nucleosidase and EC 2.7.1.100, S-methyl-5-thioribose kinase, via the intermediate S-methyl-5-thio-D-ribose [PMID 8694776, 10574451] (see S-methyl-5'-thioadenosine degradation I). Once S-methyl-5-thio-α-D-ribose 1-phosphate is formed, it is recycled back to L-methionine in 6 steps, comprising an isomerase, a dehydratase, an enolase, a phosphatase, an oxygenase, and a transaminase. The last enzyme, a glutamine-dependent transaminase, produces the byproduct 2-oxoglutaramate, which is believed to be toxic. Thus an additional enzyme, an ω-amidase that converts the latter to 2-oxoglutarate, is also considered a part of the pathway [PMID 24837359]. A note about EC 1.13.11.54, acireductone dioxygenase [iron(II)-requiring] The reaction catalyzed by EC 1.13.11.54, acireductone dioxygenase [iron(II)-requiring], can occur non-enzymatically in the presence of air. It is yet unknown whether the non-enzymatic reaction occurs in vivo [PMID 7852397]. If the enzyme that usually catalyzes this reaction binds a Ni2+ instead of Fe2+, it catalyzes a different reaction (EC 1.13.11.53, acireductone dioxygenase (Ni2+-requiring)), forming a shunt of the methionine salvage pathway (see 3-methylthiopropanoate biosynthesis) [PMID 7852397, 9880484, 11371200]. While the purpose of this shunt is yet unknown, it has been suggested that it may provide a mechanism for regulating L-methionine levels in vivo [PMID 11371200].
